Organism: Leersia perrieri

Inferred computationally, by protein orthology, from the curated rice pathway; names of forms and residue numbers follow that pathway's proteins.

Steps (the source gives no order; links and order are inferred where one step's product is used by another):

Reaction 1: Expression of OsTB1
Outputs: LPERR03G25950
Takes place in: nucleoplasm
Positive regulators: LPERR08G16940
Follows, from another pathway: Strigolactone signaling
Followed by: step 5, step 2

Reaction 2: HOX12/OsGT1 transcription in seedling
Outputs: HOX12/ OsGT1 (LPERR03G06520)
Takes place in: nucleoplasm
Positive regulators: LPERR03G25950
Followed by: step 3

Reaction 3: Expression of EUI1
Outputs: CYP714D1/EUI1 (LPERR05G16380)
Takes place in: endoplasmic reticulum membrane
Positive regulators: HOX12/ OsGT1 (LPERR03G06520) [nucleoplasm]
Followed by: step 4

Reaction 4: deactivation (epoxydation) of GA4 by EUI1
Reaction: GA4 [cytosol] => 16alpha,17-epoxy GA4
Catalyst: CYP714D1/EUI1 (LPERR05G16380) [endoplasmic reticulum membrane], monooxygenase activity
Where:
  GA4 = gibberellin A4

Reaction 5: OsMADS57-OsTB1 dimer formation
Reaction: OsMADS57 (LPERR02G25570) + LPERR03G25950 => OsMADS57-OsTB1
Takes place in: nucleoplasm
Where:
  OsMADS57-OsTB1 = complex of OsMADS57 (LPERR02G25570), LPERR03G25950

Reaction 6: Transcription of DWARF 14 (D14)
Outputs: LPERR03G06790
Takes place in: nucleoplasm
Inhibited by: OsMADS57 (LPERR02G25570)

Reaction 7: Expression of DWARF3
Outputs: LPERR06G03360
Takes place in: nucleoplasm
Leads on, in another pathway, to: DWARF3 (D3) [nucleoplasm]->D53/D3 complex [nucleoplasm]

Reaction 8: Positive regulation of ABA biosynthesis enzyme NCED1
Outputs: NCED1 (LPERR02G23870)
Takes place in: plastid

Members (8): LPERR02G23870, LPERR02G25570, LPERR03G06520, LPERR03G06790, LPERR03G25950, LPERR05G16380, LPERR06G03360, LPERR08G16940

These steps make up the pathway: Strigolactone-mediated axillary bud dormancy and suppression of tillering
Plant Reactome R-LPE-9924511; GO: gravitropism (GO:0009630)

Parent pathway: Shoot gravitropism: development, growth, and architecture of shoot in response to gravity